Organism: Gossypium hirsutum
Source: MapMan bin assignment (PLAZA 5.0)

Genes assigned to this bin (6):
Gohir.A06G152800 Gohir.A08G050200 Gohir.A10G009800 Gohir.D06G159200 Gohir.D08G060100 Gohir.D10G009500

MapMan bin: Solute transport > carrier-mediated transport > MPC pyruvate carrier complex > component MPC2
Identifier: 24.2.22.2
Parent bin: Solute transport > carrier-mediated transport > MPC pyruvate carrier complex
